Fructose and mannose metabolism in Nocardia mexicana NBRC 108244
Subsystem of EMBL GEMs Nocardia mexicana NBRC 108244, a genome-scale metabolic model of Nocardia mexicana NBRC 108244. It holds 3 reactions and 3 genes.
The model file names no subsystems; reactions are grouped by the subsystem or pathway that their identifiers have in BiGG, VMH, KEGG or MetaCyc, so a group may be only a fragment of its pathway.

- D-Fructose 1-phosphate ⇌ Dihydroxyacetone phosphate + D-Glyceraldehyde in the cytosol. D Fructose 1 phosphate D glyceraldehyde 3 phosphate lyase (EC 4.1.2.13), encoded by WP_068024471.1.
- GTP + H+ + D-Mannose 1-phosphate → GDP-D-mannose + Diphosphate in the cytosol. Mannose 1 phosphate guanylyltransferase (EC 2.7.7.13), encoded by WP_068012906.1.
- NAD+ + D-Sorbitol → D-Fructose + H+ + NADH in the cytosol. D sorbitol dehydrogenase  D fructose producing (EC 1.1.1.15), encoded by WP_068021028.1.